AGORA2 Flavonifractor plautii ERR2221305: Unassigned
Organism: Flavonifractor plautii ERR2221305
4 reactions and 3 genes.

1. Oxaloacetate Decarboxylase (OAADC), EC 1.1.1.38, 1.1.1.40, 4.1.1.-, 4.1.1.3
   proton + Oxaloacetate → Carbon dioxide + Pyruvate  (cytosol)
   Genes: ERR2221305.contigs.RAST.CDS.313
   KEGG R00219; MetaNetX MNXR102097

2. ATP:(R)-Glycerate 3-Phosphotransferase Ec:2.7.1.31 (r0339)
   ATP + D-glycerate → 3-Phospho-D-glycerate + ADP + proton  (cytosol)
   Genes: ERR2221305.contigs.RAST.CDS.1491
   MetaNetX MNXR2756

3. Isocitrate:NADP+ Oxidoreductase (Decarboxylating) Ec:1.1.1.42 (r0422)
   Isocitrate + Nicotinamide adenine dinucleotide phosphate ⇌ oxalatosuccinate(3-) + proton + Nicotinamide adenine dinucleotide phosphate - reduced  (cytosol)
   Genes: ERR2221305.contigs.RAST.CDS.1107
   KEGG R01899; MetaNetX MNXR105340

4. Oxalosuccinate:NADP+ Oxidoreductase (Decarboxylating) Ec:1.1.1.42 (r0082)
   oxalatosuccinate(3-) + proton → 2-Oxoglutarate + Carbon dioxide  (cytosol)
   Genes: ERR2221305.contigs.RAST.CDS.1107
   KEGG R00268; MetaNetX MNXR105305